Organism: Treponema brennaborense DSM 12168. Proteins placed by automatic annotation (unreviewed entries).

Other members. Genes: Trebr_1725 (F4LQD8)

Pathway: tetrahydrofolate biosynthesis (cofactor biosynthesis) in Treponema brennaborense DSM 12168.
